Purine nucleoside salvage in Amaricoccus solimangrovi

Class: Purine metabolism. Proteins placed by automatic annotation (unreviewed entries).

Other members. Genes: FJM51_06165 (A0A501WX72)
